Pathway: Folate transport and metabolism - Mycobacterium haemophilum
KEGG pathway mhad04981
Organism: Mycobacterium haemophilum (Prokaryotes > Bacteria > Actinomycetota > Mycobacterium)
Projected from a reference pathway through KEGG orthologs, so not all of it need apply to this organism.
Class: Organismal Systems > Digestive system

Genes
* B586_06475: 5-formyltetrahydrofolate cyclo-ligase [K01934; EC 6.3.3.2]
* B586_14835: dihydrofolate reductase [K00287; EC 1.5.1.3]
* B586_07045: serine hydroxymethyltransferase [K00600; EC 2.1.2.1]
* B586_14840: thymidylate synthase [K00560; EC 2.1.1.45]
* B586_08845: homocysteine methyltransferase [K00547; EC 2.1.1.10]
* B586_10570: methionine synthase [K00548; EC 2.1.1.13]
